Organism: Glycine max
Source: PlantRegMap
Method: promoter motif matches that lie in conserved elements or pass the FunTFBS conservation filter

Targets with a functional binding site (FunTFBS) (29):
Glyma.20G068800, Glyma.17G062000, Glyma.19G002400, Glyma.12G083600, Glyma.02G086900, Glyma.07G054400, Glyma.12G189000, Glyma.18G294900, Glyma.09G219600, Glyma.11G253900, Glyma.18G232100, Glyma.08G247300, Glyma.02G111200, Glyma.15G015300, Glyma.04G023400, Glyma.13G267400, Glyma.15G099500, Glyma.08G023100, Glyma.18G268700, Glyma.18G265700, Glyma.09G194000, Glyma.20G165900, Glyma.17G167900, Glyma.20G136100, Glyma.07G084200,
Glyma.20G200300, Glyma.07G256200, Glyma.11G134100, Glyma.18G003200

Targets with a motif in a conserved element (142):
Glyma.01G053400, Glyma.01G056800, Glyma.01G073300, Glyma.01G092500, Glyma.01G122200, Glyma.01G160200, Glyma.01G203000, Glyma.01G207300, Glyma.01G207800, Glyma.02G001700, Glyma.02G022700, Glyma.02G052500, Glyma.02G067600, Glyma.02G115200, Glyma.02G145100, Glyma.02G171600, Glyma.02G281100, Glyma.02G285700, Glyma.03G000200, Glyma.03G004000, Glyma.03G006500, Glyma.03G036900, Glyma.03G062600, Glyma.03G114600, Glyma.03G144900,
Glyma.03G176500, Glyma.03G239100, Glyma.04G083400, Glyma.04G198700, Glyma.04G217700, Glyma.04G234800, Glyma.05G081300, Glyma.05G086900, Glyma.05G102900, Glyma.05G112100, Glyma.05G153100, Glyma.06G019600, Glyma.06G084800, Glyma.06G104700, Glyma.06G166800, Glyma.06G219700, Glyma.06G233500, Glyma.07G019600, Glyma.07G057200, Glyma.07G058300, Glyma.07G073200, Glyma.07G081600, Glyma.07G112000, Glyma.07G132800, Glyma.07G179500,
Glyma.07G261400, Glyma.08G000300, Glyma.08G000600, Glyma.08G003700, Glyma.08G020700, Glyma.08G043600, Glyma.08G332100, Glyma.09G031200, Glyma.09G057100, Glyma.09G088700, Glyma.09G124400, Glyma.09G208500, Glyma.10G036200, Glyma.10G077900, Glyma.10G129700, Glyma.10G197000, Glyma.10G206000, Glyma.10G223600, Glyma.10G226500, Glyma.10G244500, Glyma.10G246100, Glyma.10G281900, Glyma.10G285500, Glyma.10G287100, Glyma.11G045900,
Glyma.11G051200, Glyma.11G083700, Glyma.11G174900, Glyma.11G181300, Glyma.11G209700, Glyma.11G240900, Glyma.11G241100, Glyma.11G246200, Glyma.12G006800, Glyma.12G017600, Glyma.12G077900, Glyma.12G088800, Glyma.12G185300, Glyma.12G203700, Glyma.13G039900, Glyma.13G065100, Glyma.13G091600, Glyma.13G098400, Glyma.13G185500, Glyma.13G249600, Glyma.13G276200, Glyma.13G311900, Glyma.13G316300, Glyma.13G327100, Glyma.14G055000,
Glyma.14G101600, Glyma.14G111900, Glyma.14G120900, Glyma.14G121600, Glyma.14G161500, Glyma.14G221500, Glyma.15G004400, Glyma.15G064700, Glyma.15G163500, Glyma.15G178700, Glyma.15G196800, Glyma.15G225800, Glyma.15G238400, Glyma.15G262700, Glyma.15G265200, Glyma.17G061400, Glyma.17G144600, Glyma.17G160800, Glyma.17G182500, Glyma.17G234400, Glyma.17G260400, Glyma.18G016400, Glyma.18G101900, Glyma.18G127600, Glyma.18G129700,
Glyma.18G147200, Glyma.18G216700, Glyma.18G230400, Glyma.18G246800, Glyma.19G056200, Glyma.19G121700, Glyma.19G122000, Glyma.19G194100, Glyma.19G215000, Glyma.19G215100, Glyma.20G033200, Glyma.20G050100, Glyma.20G086400, Glyma.20G102000, Glyma.20G107400, Glyma.20G149900, Glyma.20G188700

Regulon: Glyma.11G242200 targets
